# LOC106310521 targets

Organism: Brassica oleracea
Source: PlantRegMap
Method: promoter motif matches that lie in conserved elements or pass the FunTFBS conservation filter

Targets with a functional binding site (FunTFBS) (86):
LOC106292985, LOC106294334, LOC106295003, LOC106296435, LOC106296519, LOC106296526, LOC106296634, LOC106296635, LOC106296897, LOC106297349, LOC106297686, LOC106299412, LOC106299916, LOC106299917, LOC106300050, LOC106301069, LOC106301148, LOC106302350, LOC106302443, LOC106304031, LOC106305181, LOC106305714, LOC106305717, LOC106308406, LOC106308640,
LOC106310269, LOC106311049, LOC106311090, LOC106315526, LOC106315691, LOC106315992, LOC106318623, LOC106318626, LOC106318768, LOC106319041, LOC106319096, LOC106319248, LOC106319264, LOC106320834, LOC106320972, LOC106321333, LOC106323912, LOC106325052, LOC106327672, LOC106327714, LOC106327762, LOC106328143, LOC106328380, LOC106328595, LOC106328903,
LOC106330292, LOC106331651, LOC106332043, LOC106333434, LOC106333520, LOC106334440, LOC106334566, LOC106334784, LOC106334798, LOC106335087, LOC106335089, LOC106335224, LOC106335394, LOC106335693, LOC106335817, LOC106335951, LOC106336218, LOC106336280, LOC106336506, LOC106339297, LOC106339355, LOC106339381, LOC106339812, LOC106340614, LOC106341616,
LOC106341801, LOC106341880, LOC106342019, LOC106342052, LOC106342557, LOC106342848, LOC106343061, LOC106343679, LOC106343713, LOC106344006, TRNAI-AAU

Targets with a motif in a conserved element (232):
LOC106292339, LOC106292894, LOC106293211, LOC106293470, LOC106293522, LOC106293806, LOC106293846, LOC106293948, LOC106294644, LOC106294647, LOC106294657, LOC106294752, LOC106294889, LOC106295244, LOC106295499, LOC106295521, LOC106295802, LOC106295813, LOC106296486, LOC106296876, LOC106296958, LOC106297014, LOC106297217, LOC106298110, LOC106298445,
LOC106298480, LOC106298505, LOC106298629, LOC106298773, LOC106298796, LOC106299177, LOC106299423, LOC106299853, LOC106300216, LOC106300217, LOC106300223, LOC106300237, LOC106300239, LOC106300241, LOC106300876, LOC106301131, LOC106301197, LOC106301389, LOC106301441, LOC106301467, LOC106301539, LOC106301584, LOC106301722, LOC106301985, LOC106302472,
LOC106303403, LOC106303894, LOC106303953, LOC106304189, LOC106304891, LOC106305212, LOC106305237, LOC106305363, LOC106305707, LOC106305750, LOC106305958, LOC106306064, LOC106306065, LOC106306155, LOC106306273, LOC106306857, LOC106306970, LOC106307303, LOC106308110, LOC106308157, LOC106308191, LOC106308246, LOC106308423, LOC106308600, LOC106308635,
LOC106309331, LOC106309395, LOC106309436, LOC106309570, LOC106309579, LOC106309753, LOC106309911, LOC106310152, LOC106310319, LOC106311066, LOC106311115, LOC106311162, LOC106311423, LOC106311472, LOC106311489, LOC106311764, LOC106311982, LOC106312165, LOC106312191, LOC106312203, LOC106312292, LOC106312354, LOC106312380, LOC106312417, LOC106312436,
LOC106312722, LOC106312752, LOC106312831, LOC106312832, LOC106313033, LOC106313252, LOC106313371, LOC106313429, LOC106314167, LOC106314637, LOC106315473, LOC106316951, LOC106317000, LOC106317027, LOC106317806, LOC106317832, LOC106318054, LOC106318242, LOC106318282, LOC106318490, LOC106318833, LOC106319189, LOC106320264, LOC106320353, LOC106320417,
LOC106320532, LOC106320783, LOC106321046, LOC106321272, LOC106322235, LOC106322831, LOC106322920, LOC106322946, LOC106323074, LOC106323138, LOC106323232, LOC106323598, LOC106323727, LOC106324173, LOC106324452, LOC106324752, LOC106325136, LOC106325846, LOC106326145, LOC106326508, LOC106326767, LOC106326768, LOC106326848, LOC106327106, LOC106327159,
LOC106327382, LOC106327519, LOC106327588, LOC106327673, LOC106328077, LOC106328115, LOC106328129, LOC106328265, LOC106328438, LOC106328656, LOC106328850, LOC106329080, LOC106329298, LOC106329328, LOC106330590, LOC106331418, LOC106331772, LOC106331843, LOC106332119, LOC106332206, LOC106332241, LOC106332487, LOC106332545, LOC106332750, LOC106333472,
LOC106333539, LOC106333594, LOC106333665, LOC106333822, LOC106333831, LOC106334101, LOC106334607, LOC106334660, LOC106334806, LOC106334817, LOC106335373, LOC106335397, LOC106335548, LOC106335552, LOC106335981, LOC106336200, LOC106336406, LOC106336641, LOC106336771, LOC106336775, LOC106336876, LOC106337776, LOC106338366, LOC106338471, LOC106338706,
LOC106338949, LOC106339286, LOC106339454, LOC106340068, LOC106340665, LOC106340672, LOC106341016, LOC106341051, LOC106341245, LOC106341369, LOC106341884, LOC106341983, LOC106341999, LOC106342115, LOC106342159, LOC106342184, LOC106342580, LOC106342640, LOC106342783, LOC106343019, LOC106343589, LOC106343725, LOC106343770, LOC106344022, LOC106344034,
LOC106344484, LOC106344917, LOC106344961, TRNAA-UGC, TRNAG-GCC, TRNAK-UUU, TRNAT-AGU

Product: ethylene-responsive transcription factor ERF035-like
